Integrin signaling - Aphis gossypii (cotton aphid)
KEGG pathway ags04518
Organism: Aphis gossypii (cotton aphid) (Eukaryotes > Animals > Insects > other Insecta)
Projected from a reference pathway through KEGG orthologs, so not all of it need apply to this organism.

Interactions and regulation (reference wiring, genes placed by orthology):
- Key: -> activation, -| inhibition, => induced expression, =| repressed expression, --- binding, -+- dissociation, ..> indirect effect, -/- lost interaction, ... state change.
- wb group (wb, LanA, LanB1, LanB2) -> mys
- Col4a1 group (Col4a1, 114127802 [COL1A], 114130153 [COL2A], 114123048 [COL4A], 114132481 [COL4A], 114121240 [COL9A]) -> mys
- wb group -> mys
- Col4a1 group -> mys
- wb group -> mys
- Tsp -> mys
- wb group -> mys
- Tsp -> mys
- Col4a1 group -> mys
- Col4a1 group -> mys
- wb group -> the complex of mys + mew
- Tsp -> mys
- Tsp group (Col4a1, Tsp, wb, LanA, LanB1, LanB2, 114127802 [COL1A], 114130153 [COL2A], 114123048 [COL4A], 114132481 [COL4A], 114121240 [COL9A]) -> the complex of mys + mew/if
- the complex of mys + mew/if -> jbug/cher; 114126410 [TLN]; Vinc; 114123447 [PXN]; Actn; 114122069 [FERMT2]; the complex of parvin + stck + Ilk; Fak; Src64B
- 114123447 [PXN] -> 114121443 [ACTB_G1] group (114121443 [ACTB_G1], 114122758 [ACTB_G1], 114131591 [ACTB_G1], 114132557 [ACTB_G1])
- Vinc -> 114121443 [ACTB_G1] group
- 114126410 [TLN] -> 114121443 [ACTB_G1] group
- jbug/cher -> 114121443 [ACTB_G1] group
- the complex of parvin + stck + Ilk -> 114121443 [ACTB_G1] group
- Actn -> 114121443 [ACTB_G1] group
- Src64B -> Pi3K92E/114129704 [PIK3R1_2_3]
- Pi3K92E/114129704 [PIK3R1_2_3] -> Akt (indirect effect)
- Akt -> Tor (phosphorylation)
- Fak -> Pi3K92E/114129704 [PIK3R1_2_3]
- Ilk -| sgg/126555832 [GSK3B] (phosphorylation)
- Ilk -> Akt (phosphorylation)
- sgg/126555832 [GSK3B] -| arm/114123614 [CTNNB1] (phosphorylation)
- arm/114123614 [CTNNB1] -> 114124236 [CCND2]/114125104 [CCND2] (indirect effect)
- Mtl/114119852 [RAC1]/114128170 [RAC1] -> 114121443 [ACTB_G1] group (indirect effect)
- Cdc42 -> 114121443 [ACTB_G1] group (indirect effect)
- 114130718 [VEGFC_D] -> Egfr/Pvr
- Egfr/Pvr --- dock
- dock --- stck

Genes:
- 114127802: spidroin-2-like isoform X1 [K06236]
- 114130153: collagen alpha-1(I) chain-like [K19719]
- 114123048: collagen alpha-1(III) chain-like isoform X39 [K06237]
- Col4a1 (114132479): collagen alpha-1(IV) chain isoform X1 [K06237]
- 114132481: collagen alpha-2(IV) chain-like [K06237]
- 114121240: collagen alpha-1(IX) chain-like isoform X1 [K08131]
- wb (114132102): laminin subunit alpha-1 [K05637]
- LanA (114127695): LOW QUALITY PROTEIN: laminin subunit alpha [K06240]
- LanB1 (114125503): laminin subunit beta-1 isoform X1 [K05636]
- LanB2 (114125752): laminin subunit gamma-1 isoform X1 [K05635]
- mys (114124922): integrin beta-PS [K05719]
- Tsp (114131812): cartilage oligomeric matrix protein [K04659]
- mew (114132138): integrin alpha-PS1 isoform X1 [K06583]
- if (114123210): integrin alpha-PS2 isoform X1 [K06584]
- jbug (114127245): filamin-A isoform X1 [K04437]
- cher (114128507): filamin-A isoform X1 [K04437]
- 114126410: talin-1-like isoform X1 [K06271]
- 114123447: paxillin-like isoform X1 [K05760]
- Vinc (114123020): vinculin [K05700]
- Actn (114125111): alpha-actinin, sarcomeric isoform X1 [K05699]
- 114122069: LOW QUALITY PROTEIN: unc-112-related protein-like [K17083]
- parvin (114126652): beta-parvin [K06275]
- Ilk (114132415): integrin-linked protein kinase [K06272; EC 2.7.11.1]
- stck (114123477): LIM and senescent cell antigen-like-containing domain protein 1 [K23354]
- 114121443: actin, muscle-like [K05692]
- 114122758: actin, muscle [K05692]
- 114131591: actin-42A-like [K05692]
- 114132557: actin-5C [K05692]
- 114119852: ras-related protein Rac1 [K04392]
- Mtl (114121823): ras-related C3 botulinum toxin substrate 1 [K04392]
- 114128170: ras-like GTP-binding protein RhoL [K04392]
- Cdc42 (114126895): cdc42 homolog [K04393]
- sgg (114131504): protein kinase shaggy isoform X3 [K03083; EC 2.7.11.26]
- 126555832: uncharacterized protein LOC126555832 [K03083; EC 2.7.11.26]
- 114123614: armadillo segment polarity protein-like [K02105]
- arm (114123615): armadillo segment polarity protein isoform X1 [K02105]
- 114124236: G1/S-specific cyclin-D2-like [K10151]
- 114125104: G1/S-specific cyclin-D2-like [K10151]
- Akt (114129076): RAC serine/threonine-protein kinase [K04456; EC 2.7.11.1]
- Tor (114123865): serine/threonine-protein kinase mTOR [K07203; EC 2.7.11.1]
- Fak (114130920): focal adhesion kinase 1 isoform X4 [K05725; EC 2.7.10.2]
- Src64B (114131361): tyrosine-protein kinase Src64B [K05704; EC 2.7.10.2]
- Pi3K92E (114130020): phosphatidylinositol 4,5-bisphosphate 3-kinase catalytic subunit delta isoform [K00922; EC 2.7.1.153]
- 114129704: phosphatidylinositol 3-kinase regulatory subunit gamma-like [K02649]
- 114130718: vascular endothelial growth factor A-like [K05449]
- Egfr (114127776): epidermal growth factor receptor isoform X1 [K04361; EC 2.7.10.1]
- Pvr (114131520): vascular endothelial growth factor receptor 1 isoform X1 [K05096; EC 2.7.10.1]
- dock (114127536): cytoplasmic protein NCK1 [K19862]
